N-acetylneuraminate degradation in Pueribacillus theae

Class: Amino-sugar metabolism. Proteins placed by automatic annotation (unreviewed entries).

Sub-pathway: D-fructose 6-phosphate from N-acetylneuraminate
Step 5 of 5: glucosamine-6-phosphate deaminase (EC 3.5.99.6). Genes: nagB (DCC39_11850, A0A2U1JYQ6)
  alpha-D-glucosamine 6-phosphate + H2O = beta-D-fructose 6-phosphate + NH4(+) [RHEA:12172]
